alkylnitronates degradation

Organism: Saccharomyces cerevisiae S288C
Source: YeastCyc 27.5
This pathway was predicted computationally in this organism.

Reaction steps:
1. aci-nitroethane + oxygen + FMNH2 => acetaldehyde + nitrite + H2O + FMN + 2 H+ (EC 1.13.12.16; 2-NITROPROPANE-DIOXYGENASE-RXN)
   enzyme: putative nitronate monooxygenase, encoded by YJR149W
2. nitrite + 3 NAD(P)H + 5 H+ => ammonium + 3 NAD(P)+ + 2 H2O (EC 1.7.1.4; RXN0-6377)
   no enzyme is linked to this step in the database

Genes (1): YJR149W

Identifier: PWY-723
Synonyms: 2-nitropropane degradation
Pathway class: Degradation/Utilization/Assimilation - Other
Evidence: computational
